Tricarboxylic acid cycle in Candidatus Rhodoluna planktonica

Class: Carbohydrate metabolism. Proteins placed by automatic annotation (unreviewed entries).

Sub-pathway: succinyl-CoA from 2-oxoglutarate (dehydrogenase route)
Step 1 of 1: dihydrolipoyllysine-residue succinyltransferase (EC 2.3.1.61); oxoglutarate dehydrogenase (succinyl-transferring) (EC 1.2.4.2). Genes: kgd (A4Z71_02100, A0A1D9E0X0)
  N(6)-[(R)-dihydrolipoyl]-L-lysyl-[protein] + succinyl-CoA = N(6)-[(R)-S(8)-succinyldihydrolipoyl]-L-lysyl-[protein] + CoA [RHEA:15213]
  N(6)-[(R)-lipoyl]-L-lysyl-[protein] + 2-oxoglutarate + H(+) = N(6)-[(R)-S(8)-succinyldihydrolipoyl]-L-lysyl-[protein] + CO2 [RHEA:12188]

Sub-pathway: succinate from succinyl-CoA (ligase route)
Step 1 of 1: succinate--CoA ligase (ADP-forming) (EC 6.2.1.5); succinate--CoA ligase (GDP-forming) (EC 6.2.1.4). Genes: sucD (A4Z71_05675, A0A1D9E073), sucC (A4Z71_05680, A0A1D9E089)
  succinate + ATP + CoA = succinyl-CoA + ADP + phosphate [RHEA:17661]
  GTP + succinate + CoA = succinyl-CoA + GDP + phosphate [RHEA:22120]

Sub-pathway: fumarate from succinate (eukaryal route)
Step 1 of 1: succinate dehydrogenase (EC 1.3.5.1). Genes: A4Z71_05540 (A0A1D9E026)
  a quinone + succinate = fumarate + a quinol [RHEA:40523]

Sub-pathway: (S)-malate from fumarate
Step 1 of 1: fumarate hydratase (EC 4.2.1.2). Genes: aspA (A4Z71_01940, A0A1D9E0W1)
  (S)-malate = fumarate + H2O [RHEA:12460]

Sub-pathway: oxaloacetate from (S)-malate (quinone route)
Step 1 of 1: malate dehydrogenase (quinone) (EC 1.1.5.4). Genes: mqo (A4Z71_03385, A0A1D9E0Z0)
  (S)-malate + a quinone = a quinol + oxaloacetate [RHEA:46012]

Sub-pathway: isocitrate from oxaloacetate
Step 1 of 2: citrate synthase (unknown stereospecificity) (EC 2.3.3.16); citrate (Si)-synthase (EC 2.3.3.1). Genes: A4Z71_02285 (A0A1D9DYG3)
  oxaloacetate + acetyl-CoA + H2O = citrate + CoA + H(+) [RHEA:16845]
Step 2 of 2: aconitate hydratase (EC 4.2.1.3). Genes: acnA (A4Z71_03325, A0A1D9DZ00)
  citrate = D-threo-isocitrate [RHEA:10336]
